Isopentenyl diphosphate biosynthesis via DXP pathway in Cutibacterium avidum ATCC 25577

Class: Isoprenoid biosynthesis. Proteins placed by automatic annotation (unreviewed entries).

Sub-pathway: isopentenyl diphosphate from 1-deoxy-D-xylulose 5-phosphate
Step 1 of 6: 1-deoxy-D-xylulose-5-phosphate reductoisomerase (EC 1.1.1.267). Genes: dxr (HMPREF9153_0136, G4CUD0)
  2-C-methyl-D-erythritol 4-phosphate + NADP(+) = 1-deoxy-D-xylulose 5-phosphate + NADPH + H(+) [RHEA:13717]
Step 2 of 6: 2-C-methyl-D-erythritol 4-phosphate cytidylyltransferase (EC 2.7.7.60). Genes: ispD (HMPREF9153_1411, G4CY04)
  2-C-methyl-D-erythritol 4-phosphate + CTP + H(+) = 4-CDP-2-C-methyl-D-erythritol + diphosphate [RHEA:13429]
Step 3 of 6: 4-(cytidine 5'-diphospho)-2-C-methyl-D-erythritol kinase (EC 2.7.1.148). Genes: ispE (HMPREF9153_1540, G4CYD3)
  4-CDP-2-C-methyl-D-erythritol + ATP = 4-CDP-2-C-methyl-D-erythritol 2-phosphate + ADP + H(+) [RHEA:18437]
Step 4 of 6: 2-C-methyl-D-erythritol 2,4-cyclodiphosphate synthase (EC 4.6.1.12). Genes: ispF (HMPREF9153_1412, G4CY05)
  4-CDP-2-C-methyl-D-erythritol 2-phosphate = 2-C-methyl-D-erythritol 2,4-cyclic diphosphate + CMP [RHEA:23864]
Step 5 of 6: (E)-4-hydroxy-3-methylbut-2-enyl-diphosphate synthase (flavodoxin) (EC 1.17.7.3). Genes: ispG (HMPREF9153_0133, G4CUC7)
  (2E)-4-hydroxy-3-methylbut-2-enyl diphosphate + oxidized [flavodoxin] + H2O + 2 H(+) = 2-C-methyl-D-erythritol 2,4-cyclic diphosphate + reduced [flavodoxin] [RHEA:43604]
Step 6 of 6: 4-hydroxy-3-methylbut-2-enyl diphosphate reductase (EC 1.17.7.4). Genes: ispH (HMPREF9153_2351, G4D0P3)
  dimethylallyl diphosphate + 2 oxidized [2Fe-2S]-[ferredoxin] + H2O = (2E)-4-hydroxy-3-methylbut-2-enyl diphosphate + 2 reduced [2Fe-2S]-[ferredoxin] + 2 H(+) [RHEA:24825]
  isopentenyl diphosphate + 2 oxidized [2Fe-2S]-[ferredoxin] + H2O = (2E)-4-hydroxy-3-methylbut-2-enyl diphosphate + 2 reduced [2Fe-2S]-[ferredoxin] + 2 H(+) [RHEA:24488]
